Organism: Glarea lozoyensis ATCC 20868. Proteins placed by automatic annotation (unreviewed entries).

Sub-pathway: betaine aldehyde from choline (monooxygenase route)
Step 1 of 1: choline monooxygenase (EC 1.14.15.7). Genes: GLAREA_09169 (S3DYI7)
  choline + 2 reduced [2Fe-2S]-[ferredoxin] + O2 + 2 H(+) = betaine aldehyde hydrate + 2 oxidized [2Fe-2S]-[ferredoxin] + H2O [RHEA:17769]

Pathway: betaine biosynthesis via choline pathway (amine and polyamine biosynthesis) in Glarea lozoyensis ATCC 20868.
